EMBL GEMs Alkaliphilus oremlandii OhILAs: Membrane Lipid Metabolism
Organism: Alkaliphilus oremlandii OhILAs
45 reactions and 11 genes.
The model file names no subsystems; reactions are grouped by the subsystem or pathway that their identifiers have in BiGG, VMH, KEGG or MetaCyc, so a group may be only a fragment of its pathway.

- Butanoyl-CoA + FAD <-> Crotonoyl-CoA + FADH2 in the cytosol. Acyl-CoA dehydrogenase (butanoyl-CoA) (EC 1.3.99.3), encoded by WP_012158510.1.
- (S)-3-Hydroxybutanoyl-CoA <-> Crotonoyl-CoA + H2O in the cytosol. 3-hydroxyacyl-CoA dehydratase (3-hydroxybutanoyl-CoA) (EC 4.2.1.55), encoded by WP_012158046.1.
- FAD + Hexanoyl-CoA (n-C6:0CoA) <-> FADH2 + Trans-Hex-2-enoyl-CoA in the cytosol. Acyl-CoA dehydrogenase (hexanoyl-CoA) (EC 1.3.99.3), encoded by WP_012158510.1.
- (S)-3-Hydroxyhexanoyl-CoA <-> H2O + Trans-Hex-2-enoyl-CoA in the cytosol. 3-hydroxyacyl-CoA dehydratase (3-hydroxyhexanoyl-CoA) (EC 4.2.1.74), encoded by WP_012158046.1.
- FAD + Octanoyl-CoA (n-C8:0CoA) <-> FADH2 + Trans-Oct-2-enoyl-CoA in the cytosol. Acyl-CoA dehydrogenase (octanoyl-CoA) (EC 1.3.99.3), encoded by WP_012158510.1.
- (S)-3-Hydroxyoctanoyl-CoA <-> H2O + Trans-Oct-2-enoyl-CoA in the cytosol. 3-hydroxyacyl-CoA dehydratase (3-hydroxyoctanoyl-CoA) (EC 4.2.1.74), encoded by WP_012158046.1.
- Decanoyl-CoA (n-C10:0CoA) + FAD <-> Trans-Dec-2-enoyl-CoA + FADH2 in the cytosol. Acyl-CoA dehydrogenase (decanoyl-CoA) (EC 1.3.99.3), encoded by WP_012158510.1.
- (S)-3-Hydroxydecanoyl-CoA <-> Trans-Dec-2-enoyl-CoA + H2O in the cytosol. 3-hydroxyacyl-CoA dehydratase (3-hydroxydecanoyl-CoA) (EC 4.2.1.74), encoded by WP_012158046.1.
- Dodecanoyl-CoA (n-C12:0CoA) + FAD -> Trans-Dodec-2-enoyl-CoA + FADH2 in the cytosol. Acyl-CoA dehydrogenase (dodecanoyl-CoA) (EC 1.3.99.3), encoded by WP_012158510.1.
- (S)-3-Hydroxydodecanoyl-CoA <-> Trans-Dodec-2-enoyl-CoA + H2O in the cytosol. 3-hydroxyacyl-CoA dehydratase (3-hydroxydodecanoyl-CoA) (EC 4.2.1.74), encoded by WP_012158046.1.
- FAD + Tetradecanoyl-CoA (n-C14:0CoA) <-> FADH2 + Trans-Tetradec-2-enoyl-CoA in the cytosol. Acyl-CoA dehydrogenase (tetradecanoyl-CoA) (EC 1.3.99.3), encoded by WP_012158510.1.
- Tetradecenoyl-CoA (n-C14:1CoA) <-> Trans-Tetradec-2-enoyl-CoA in the cytosol. 3-cis-2-trans-enoyl-CoA isomerase (EC 5.3.3.8), encoded by WP_012158046.1 or WP_041719378.1.
- (S)-3-Hydroxytetradecanoyl-CoA <-> H2O + Trans-Tetradec-2-enoyl-CoA in the cytosol. 3-hydroxyacyl-CoA dehydratase (3-hydroxytetradecanoyl-CoA) (EC 4.2.1.74), encoded by WP_012158046.1.
- FAD + Stearoyl-CoA (n-C18:0CoA) <-> FADH2 + Trans-Octadec-2-enoyl-CoA in the cytosol. Acyl-CoA dehydrogenase (octadecanoyl-CoA), encoded by WP_012158510.1.
- Octadecenoyl-CoA (n-C18:1CoA) <-> Trans-Octadec-2-enoyl-CoA in the cytosol. 3-cis-2-trans-enoyl-CoA isomerase (EC 5.3.3.8), encoded by WP_012158046.1 or WP_041719378.1.
- (S)-3-Hydroxyoctadecanoyl-CoA <-> H2O + Trans-Octadec-2-enoyl-CoA in the cytosol. 3-hydroxyacyl-CoA dehydratase (3-hydroxyoctadecanoyl-CoA) (EC 4.2.1.134), encoded by WP_012158046.1.
- Hexadecenoyl-CoA (n-C16:1CoA) <-> Trans-Hexadec-2-enoyl-CoA in the cytosol. 3-cis-2-trans-enoyl-CoA isomerase (EC 5.3.3.8), encoded by WP_012158046.1 or WP_041719378.1.
- FAD + Palmitoyl-CoA (n-C16:0CoA) <-> FADH2 + Trans-Hexadec-2-enoyl-CoA in the cytosol. Acyl-CoA dehydrogenase (hexadecanoyl-CoA) (EC 1.3.99.3), encoded by WP_012158510.1.
- (S)-3-Hydroxyhexadecanoyl-CoA <-> H2O + Trans-Hexadec-2-enoyl-CoA in the cytosol. 3-hydroxyacyl-CoA dehydratase (3-hydroxyhexadecanoyl-CoA) (EC 4.2.1.74), encoded by WP_012158046.1.
- 2 Acetyl-CoA <-> Acetoacetyl-CoA + CoA in the cytosol. Acetyl-CoA C-acetyltransferase (EC 2.3.1.9), encoded by WP_012157969.1.
- Acetoacetyl-CoA + H+ + NADH <-> (S)-3-Hydroxybutanoyl-CoA + NAD+ in the cytosol. 3-hydroxyacyl-CoA dehydrogenase (acetoacetyl-CoA) (EC 1.1.1.35), encoded by WP_012157973.1.
- (S)-3-Hydroxybutanoyl-CoA + NAD+ -> Acetoacetyl-CoA + H+ + NADH in the cytosol. 3-hydroxyacyl-CoA dehydrogenase (acetoacetyl-CoA) (EC 1.1.1.35), encoded by WP_041719378.1.
- Acetyl-CoA + Butanoyl-CoA <-> 3-Oxohexanoyl-CoA + CoA in the cytosol. Acetyl-CoA C-acyltransferase (butanoyl-CoA) (r) (EC 2.3.1.9), encoded by WP_012157969.1.
- 3-Oxohexanoyl-CoA + H+ + NADH <-> (S)-3-Hydroxyhexanoyl-CoA + NAD+ in the cytosol. 3-hydroxyacyl-CoA dehydrogenase (3-oxohexanoyl-CoA) (EC 1.1.1.35), encoded by WP_012157973.1.
- (S)-3-Hydroxyhexanoyl-CoA + NAD+ -> 3-Oxohexanoyl-CoA + H+ + NADH in the cytosol. 3-hydroxyacyl-CoA dehydrogenase (3-oxohexanoyl-CoA) (EC 1.1.1.35), encoded by WP_041719378.1.
- Acetyl-CoA + Octanoyl-CoA (n-C8:0CoA) <-> 3-Oxodecanoyl-CoA + CoA in the cytosol. Acetyl-CoA C-acyltransferase (octanoyl-CoA) (r) (EC 2.3.1.9), no gene assigned.
- 3-Oxodecanoyl-CoA + H+ + NADH <-> (S)-3-Hydroxydecanoyl-CoA + NAD+ in the cytosol. 3-hydroxyacyl-CoA dehydrogenase (3-oxodecanoyl-CoA) (EC 1.1.1.35), encoded by WP_012157973.1.
- (S)-3-Hydroxydecanoyl-CoA + NAD+ -> 3-Oxodecanoyl-CoA + H+ + NADH in the cytosol. 3-hydroxyacyl-CoA dehydrogenase (3-oxodecanoyl-CoA) (EC 1.1.1.35), encoded by WP_041719378.1.
- 3-Oxooctadecanoyl-CoA + CoA <-> Acetyl-CoA + Palmitoyl-CoA (n-C16:0CoA) in the cytosol. Acetyl-CoA acyltransferase (hexadecanoyl-CoA), (r), no gene assigned.
- Acetyl-CoA + ATP + Bicarbonate -> ADP + H+ + Malonyl-CoA + Phosphate in the cytosol. Acetyl-CoA carboxylase (EC 6.4.1.2), encoded by WP_012158317.1 and WP_012158319.1.
- Acyl carrier protein + Malonyl-CoA <-> CoA + Malonyl-[acyl-carrier protein] in the cytosol. Malonyl-CoA-ACP transacylase (EC 2.3.1.86), encoded by WP_012159310.1 and WP_012159312.1.
- Acetyl-ACP + H+ + Malonyl-[acyl-carrier protein] -> Acyl carrier protein + Acetoacetyl-ACP + CO2 in the cytosol. Beta-ketoacyl-ACP synthase (EC 2.3.1.86), encoded by WP_012159313.1 or WP_083757138.1.
- Acyl carrier protein + Acetyl-CoA <-> Acetyl-ACP + CoA in the cytosol. Acetyl-CoA ACP transacylase (EC 2.3.1.86), encoded by WP_012159313.1 or WP_083757138.1 or (WP_012159312.1 and WP_083757138.1).
- Acetyl-CoA + H+ + Malonyl-[acyl-carrier protein] -> Acetoacetyl-ACP + CO2 + CoA in the cytosol. Beta-ketoacyl-ACP synthase (2) (EC 2.3.1.180), encoded by WP_012159313.1 or WP_083757138.1.
- H+ + Malonyl-[acyl-carrier protein] -> Acetyl-ACP + CO2 in the cytosol. Malonyl-ACP decarboxylase (EC 4.1.1.87), encoded by WP_012159313.1 or WP_083757138.1.
- 3-Oxooctanoyl-CoA + H+ + NADH <-> (S)-3-Hydroxyoctanoyl-CoA + NAD+ in the cytosol. 3-hydroxyacyl-CoA dehydrogenase (3-oxooctanoyl-CoA) (EC 1.1.1.35), encoded by WP_012157973.1.
- (S)-3-Hydroxyoctanoyl-CoA + NAD+ -> 3-Oxooctanoyl-CoA + H+ + NADH in the cytosol. 3-hydroxyacyl-CoA dehydrogenase (3-oxooctanoyl-CoA) (EC 1.1.1.35), encoded by WP_041719378.1.
- 3-Oxododecanoyl-CoA + H+ + NADH <-> (S)-3-Hydroxydodecanoyl-CoA + NAD+ in the cytosol. 3-hydroxyacyl-CoA dehydrogenase (3-oxododecanoyl-CoA) (EC 1.1.1.35), encoded by WP_012157973.1.
- (S)-3-Hydroxydodecanoyl-CoA + NAD+ -> 3-Oxododecanoyl-CoA + H+ + NADH in the cytosol. 3-hydroxyacyl-CoA dehydrogenase (3-oxododecanoyl-CoA) (EC 1.1.1.35), encoded by WP_041719378.1.
- 3-Oxotetradecanoyl-CoA + H+ + NADH <-> (S)-3-Hydroxytetradecanoyl-CoA + NAD+ in the cytosol. 3-hydroxyacyl-CoA dehydrogenase (3-oxotetradecanoyl-CoA) (EC 1.1.1.35), encoded by WP_012157973.1.
- (S)-3-Hydroxytetradecanoyl-CoA + NAD+ -> 3-Oxotetradecanoyl-CoA + H+ + NADH in the cytosol. 3-hydroxyacyl-CoA dehydrogenase (3-oxotetradecanoyl-CoA) (EC 1.1.1.35), encoded by WP_041719378.1.
- 3-Oxohexadecanoyl-CoA + H+ + NADH <-> (S)-3-Hydroxyhexadecanoyl-CoA + NAD+ in the cytosol. 3-hydroxyacyl-CoA dehydrogenase (3-oxohexadecanoyl-CoA) (EC 1.1.1.35), encoded by WP_012157973.1.
- (S)-3-Hydroxyhexadecanoyl-CoA + NAD+ -> 3-Oxohexadecanoyl-CoA + H+ + NADH in the cytosol. 3-hydroxyacyl-CoA dehydrogenase (3-oxohexadecanoyl-CoA) (EC 1.1.1.35), encoded by WP_041719378.1.
- 3-Oxooctadecanoyl-CoA + H+ + NADH <-> (S)-3-Hydroxyoctadecanoyl-CoA + NAD+ in the cytosol. 3-hydroxyacyl-CoA dehydrogenase (3-oxooctadecanoyl-CoA), peroxisomal (EC 1.1.1.35), encoded by WP_012157973.1.
- (S)-3-Hydroxyoctadecanoyl-CoA + NAD+ -> 3-Oxooctadecanoyl-CoA + H+ + NADH in the cytosol. 3-hydroxyacyl-CoA dehydrogenase (3-oxooctadecanoyl-CoA) (EC 1.1.1.35), encoded by WP_041719378.1.